Organism: Stappia sediminis. Proteins placed by automatic annotation (unreviewed entries).

Member: lipid IVA 3-deoxy-D-manno-octulosonic acid transferase (EC 2.4.99.12). Genes: GR183_14525 (A0A7X3LW21)
  lipid IVA (E. coli) + CMP-3-deoxy-beta-D-manno-octulosonate = alpha-Kdo-(2->6)-lipid IVA (E. coli) + CMP + H(+) [RHEA:28066]

Pathway: LPS core biosynthesis (bacterial outer membrane biogenesis) in Stappia sediminis.
